Protein translocation > endoplasmic reticulum > GET post-translational insertion system > GET4-GET5 scaffold subcomplex > GET4 GET3-recruitment component
Galdieria sulphuraria, MapMan bin assignment (Mercator4 X4, Ensembl Plants 39)

Identifier: 23.3.2.3.1
Parent bin: Protein translocation > endoplasmic reticulum > GET post-translational insertion system > GET4-GET5 scaffold subcomplex

Genes assigned to this bin (1):
- Gasu_43300 (uncharacterized protein)
